Organism: Populus trichocarpa
Source: MapMan bin assignment (PLAZA 5.0)

Adenylate isopentenyltransferase (7):
LOC7461197, LOC7466281, LOC7466894, LOC7479856, LOC7481630, LOC7486764, LOC7497975

Phosphoribohydrolase (17):
- LOC18098209 (cytokinin riboside 5'-monophosphate phosphoribohydrolase LOG1)
- LOC18100186 (cytokinin riboside 5'-monophosphate phosphoribohydrolase LOG3)
- LOC18106184 (cytokinin riboside 5'-monophosphate phosphoribohydrolase LOG7)
- LOC7461364 (cytokinin riboside 5'-monophosphate phosphoribohydrolase LOG8)
- LOC7463845 (cytokinin riboside 5'-monophosphate phosphoribohydrolase LOG1)
- LOC7467335 (cytokinin riboside 5'-monophosphate phosphoribohydrolase LOG1)
- LOC7470433 (cytokinin riboside 5'-monophosphate phosphoribohydrolase LOG5)
- LOC7470687 (cytokinin riboside 5'-monophosphate phosphoribohydrolase LOG8)
- LOC7472088 (cytokinin riboside 5'-monophosphate phosphoribohydrolase LOG5-like)
- LOC7477665 (cytokinin riboside 5'-monophosphate phosphoribohydrolase LOG1)
- LOC7483248 (cytokinin riboside 5'-monophosphate phosphoribohydrolase LOG8)
- LOC7485293 (cytokinin riboside 5'-monophosphate phosphoribohydrolase LOG7)
- LOC7486482 (cytokinin riboside 5'-monophosphate phosphoribohydrolase LOG3)
- LOC7490656 (cytokinin riboside 5'-monophosphate phosphoribohydrolase LOG1)
- LOC7491148 (cytokinin riboside 5'-monophosphate phosphoribohydrolase LOG1)
- LOC7494678 (cytokinin riboside 5'-monophosphate phosphoribohydrolase LOG5)
- LOC7496877 (cytokinin riboside 5'-monophosphate phosphoribohydrolase LOG5)

MapMan bin: Phytohormone action > cytokinin > biosynthesis
Identifier: 11.4.1
Parent bin: Phytohormone action > cytokinin
Child terms with annotated genes: Phytohormone action > cytokinin > biosynthesis > adenylate isopentenyltransferase (7); Phytohormone action > cytokinin > biosynthesis > cytokinin phosphoribohydrolase (17)
